# Cellular respiration > oxidative phosphorylation > NADH dehydrogenase complex > module N (electron input) > component NQO2

Organism: Cucumis sativus L.
Source: MapMan bin assignment (PLAZA 5.0)

Genes assigned to this bin (1):
- CsaV3_4G001900

Identifier: 2.4.1.1.2
Parent bin: Cellular respiration > oxidative phosphorylation > NADH dehydrogenase complex > module N (electron input)
